Pantothenate and CoA biosynthesis - Peptostreptococcus equinus
KEGG pathway peb00770
Organism: Peptostreptococcus equinus (Prokaryotes > Bacteria > Clostridia > Peptostreptococcus)
The steps and any description are KEGG's general ones. This genome's genes are matched to them by orthology.
Class: Metabolism > Metabolism of cofactors and vitamins

Coenzyme A biosynthesis, pantothenate => CoA (module M00120, complete in this genome)
1) Pantothenate => D-4'-Phosphopantothenate. ATP + Pantothenate <=> ADP + D-4'-Phosphopantothenate (R03018, EC 2.7.1.33). Catalysed by type III pantothenate kinase: O0R46_00685.
2) D-4'-Phosphopantothenate => (R)-4'-Phosphopantothenoyl-L-cysteine. CTP + D-4'-Phosphopantothenate + L-Cysteine <=> CMP + Diphosphate + (R)-4'-Phosphopantothenoyl-L-cysteine (R04231, EC 6.3.2.5). Catalysed by phosphopantothenoylcysteine decarboxylase / phosphopantothenate---cysteine ligase: coaBC (O0R46_06390).
3) (R)-4'-Phosphopantothenoyl-L-cysteine => Pantetheine 4'-phosphate. (R)-4'-Phosphopantothenoyl-L-cysteine <=> Pantetheine 4'-phosphate + CO2 (R03269, EC 4.1.1.36). Catalysed by phosphopantothenoylcysteine decarboxylase / phosphopantothenate---cysteine ligase: coaBC.
4) Pantetheine 4'-phosphate <=> Dephospho-CoA. ATP + Pantetheine 4'-phosphate <=> Diphosphate + Dephospho-CoA (R03035, EC 2.7.7.3). Catalysed by pantetheine-phosphate adenylyltransferase: coaD (O0R46_06290).
5) Dephospho-CoA => CoA. ATP + Dephospho-CoA <=> ADP + CoA (R00130, EC 2.7.1.24). Catalysed by dephospho-CoA kinase: coaE (O0R46_06820).

Pyrimidine degradation, uracil => beta-alanine, thymine => 3-aminoisobutanoate (module M00046, complete in this genome)
1) Uracil <=> 5,6-Dihydrouracil. 5,6-Dihydrouracil + NAD+ <=> Uracil + NADH + H+ (R00977, EC 1.3.1.1). Catalysed by dihydropyrimidine dehydrogenase (NAD+) subunit PreT: O0R46_09745; dihydropyrimidine dehydrogenase (NAD+) subunit PreA: preA (O0R46_09740).
2) 5,6-Dihydrouracil => 3-Ureidopropionate. 5,6-Dihydrouracil + H2O <=> 3-Ureidopropionate (R02269, EC 3.5.2.2). Catalysed by dihydropyrimidinase: hydA (O0R46_09760).
3) 3-Ureidopropionate => beta-Alanine. 3-Ureidopropionate + H2O <=> beta-Alanine + CO2 + Ammonia (R00905, EC 3.5.1.6). Catalysed by beta-ureidopropionase / N-carbamoyl-L-amino-acid hydrolase: O0R46_09765.
4) New starting compound: Thymine => (R)-5,6-Dihydrothymine. (R)-5,6-Dihydrothymine + NAD+ <=> Thymine + NADH + H+ (R11026, EC 1.3.1.1). Catalysed by dihydropyrimidine dehydrogenase (NAD+) subunit PreT: O0R46_09745; dihydropyrimidine dehydrogenase (NAD+) subunit PreA: preA.
5) (R)-5,6-Dihydrothymine => (R)-3-Ureidoisobutyrate. (R)-5,6-Dihydrothymine + H2O <=> (R)-3-Ureidoisobutyrate (R03055, EC 3.5.2.2). Catalysed by dihydropyrimidinase: hydA.
6) (R)-3-Ureidoisobutyrate => (R)-3-Amino-2-methylpropanoate. (R)-3-Ureidoisobutyrate + H2O <=> (R)-3-Amino-2-methylpropanoate + CO2 + Ammonia (R04666, EC 3.5.1.6). Catalysed by beta-ureidopropionase / N-carbamoyl-L-amino-acid hydrolase: O0R46_09765.

Further reactions
  3-Methyl-2-oxobutanoic acid => 2-Dehydropantoate. 5,10-Methylenetetrahydrofolate + 3-Methyl-2-oxobutanoic acid + H2O <=> Tetrahydrofolate + 2-Dehydropantoate (R01226, EC 2.1.2.11). Catalysed by 3-methyl-2-oxobutanoate hydroxymethyltransferase: panB (O0R46_10035).
  (R)-Pantoate + beta-Alanine => Pantothenate. ATP + (R)-Pantoate + beta-Alanine <=> AMP + Diphosphate + Pantothenate (R02473, EC 6.3.2.1). Catalysed by pantoate--beta-alanine ligase: panC (O0R46_10030).
  CoA + Apo-[acyl-carrier protein] => Acyl-carrier protein + Adenosine 3',5'-bisphosphate. CoA + Apo-[acyl-carrier protein] <=> Adenosine 3',5'-bisphosphate + Acyl-carrier protein (R01625, EC 2.7.8.7). Catalysed by holo-[acyl-carrier protein] synthase: acpS (O0R46_01140).
  Pantetheine => Pantetheine 4'-phosphate. ATP + Pantetheine <=> ADP + Pantetheine 4'-phosphate (R02971, EC 2.7.1.33). Catalysed by type III pantothenate kinase: O0R46_00685.
  N-((R)-Pantothenoyl)-L-cysteine => (R)-4'-Phosphopantothenoyl-L-cysteine. ATP + N-((R)-Pantothenoyl)-L-cysteine <=> ADP + (R)-4'-Phosphopantothenoyl-L-cysteine (R04391, EC 2.7.1.33). Catalysed by type III pantothenate kinase: O0R46_00685.

Modules complete in this genome
  Pyrimidine degradation, uracil => beta-alanine, thymine => 3-aminoisobutanoate (M00046)
  Coenzyme A biosynthesis, pantothenate => CoA (M00120)
